A KEGG organism pathway
Organism: Runella rosea (Prokaryotes > Bacteria > Bacteroidota > Runella)
Genes are placed on KEGG's reference pathway by orthology. The organism may not use every step.

## Reaction sequence 1 (genes listed for only part of it)
Step 1: L-Glutamate => N-Acetyl-L-glutamate. Reaction R00259. No gene is listed for this step.
Step 2: N-Acetyl-L-glutamate => N-Acetyl-L-glutamate 5-phosphate. ATP + N-Acetyl-L-glutamate <=> ADP + N-Acetyl-L-glutamate 5-phosphate (R02649, EC 2.7.2.8). Catalysed by acetylglutamate kinase: argB (DR864_16260).
Step 3: N-Acetyl-L-glutamate 5-phosphate => N-Acetyl-L-glutamate 5-semialdehyde. N-Acetyl-L-glutamate 5-semialdehyde + Orthophosphate + NADP+ <=> N-Acetyl-L-glutamate 5-phosphate + NADPH + H+ (R03443, EC 1.2.1.38). Catalysed by N-acetyl-gamma-glutamyl-phosphate reductase: DR864_04160.
Step 4: N-Acetyl-L-glutamate 5-semialdehyde => N-Acetylornithine. N-Acetylornithine + 2-Oxoglutarate <=> N-Acetyl-L-glutamate 5-semialdehyde + L-Glutamate (R02283, EC 2.6.1.11). Catalysed by acetylornithine/N-succinyldiaminopimelate aminotransferase: DR864_20700.
Step 5: N-Acetylornithine + Carbamoyl phosphate => N-Acetyl-L-citrulline. Reaction R07245. No gene is listed for this step.
Step 6: N-Acetyl-L-citrulline => L-Citrulline. N-Acetyl-L-citrulline + H2O <=> Acetate + L-Citrulline (R09107, EC 3.5.1.16). Catalysed by acetylornithine deacetylase: DR864_14300.
Step 7: L-Citrulline + L-Aspartate => N-(L-Arginino)succinate. ATP + L-Citrulline + L-Aspartate <=> AMP + Diphosphate + N-(L-Arginino)succinate (R01954, EC 6.3.4.5). Catalysed by argininosuccinate synthase: argG (DR864_24515).
Step 8: N-(L-Arginino)succinate => L-Arginine + Fumarate. N-(L-Arginino)succinate <=> Fumarate + L-Arginine (R01086, EC 4.3.2.1). Catalysed by argininosuccinate lyase: argH (DR864_18240).

## Reaction sequence 2 (genes listed for only part of it)
Step 1: Ammonia => L-Glutamine. ATP + L-Glutamate + Ammonia <=> ADP + Orthophosphate + L-Glutamine (R00253, EC 6.3.1.2). Catalysed by glutamine synthetase: DR864_02155, DR864_11485, DR864_18500.
Step 2: L-Glutamine => Carbamoyl phosphate. 2 ATP + L-Glutamine + HCO3- + H2O <=> 2 ADP + Orthophosphate + L-Glutamate + Carbamoyl phosphate (R00575, EC 6.3.5.5). Catalysed by carbamoyl-phosphate synthase large subunit: DR864_03030; carbamoyl-phosphate synthase small subunit: DR864_17190.
Step 3: Carbamoyl phosphate => L-Citrulline. Reaction R01398. No gene is listed for this step.
Step 4: L-Citrulline => N-(L-Arginino)succinate. Reaction R01954 (argG), as in step 7 of reaction sequence 1.
Step 5: N-(L-Arginino)succinate => L-Arginine. Reaction R01086 (argH), as in step 8 of reaction sequence 1.
Step 6: L-Arginine => CO2 + Ammonia. Reaction R13308. No gene is listed for this step.

## Further reactions
N-Acetylornithine => L-Ornithine. N-Acetylornithine + H2O <=> Acetate + L-Ornithine (R00669, EC 3.5.1.16). Catalysed by acetylornithine deacetylase: DR864_14300.
L-Glutamate <=> Ammonia. L-Glutamate + NAD+ + H2O <=> 2-Oxoglutarate + Ammonia + NADH + H+ (R00243, EC 1.4.1.2). Catalysed by glutamate dehydrogenase: DR864_04905.
L-Arginine <=> L-Citrulline. L-Arginine + H2O <=> L-Citrulline + Ammonia (R00552, EC 3.5.3.6). Catalysed by arginine deiminase: DR864_09885.
L-Glutamine => Ammonia. L-Glutamine + H2O <=> L-Glutamate + Ammonia (R00256, EC 3.5.1.2, 6.3.5.5). Catalysed by carbamoyl-phosphate synthase large subunit: DR864_03030; carbamoyl-phosphate synthase small subunit: DR864_17190; phosphoribosylformylglycinamidine synthase subunit PurQ / glutaminase: DR864_21910.
2-Oxoglutarate => L-Glutamate. L-Alanine + 2-Oxoglutarate <=> Pyruvate + L-Glutamate (R00258, EC 2.6.1.2). Catalysed by alanine-synthesizing transaminase: DR864_05250.
2-Oxoglutarate => L-Glutamate. L-Aspartate + 2-Oxoglutarate <=> Oxaloacetate + L-Glutamate (R00355, EC 2.6.1.1). Catalysed by aspartate aminotransferase: DR864_00670.

Name of this pathway: Arginine biosynthesis - Runella rosea
KEGG pathway run00220
Class: Metabolism > Amino acid metabolism
